FAD biosynthesis in Celeribacter persicus

Class: Cofactor biosynthesis. Proteins placed by automatic annotation (unreviewed entries).

Sub-pathway: FAD from FMN
Step 1 of 1: FAD synthase (EC 2.7.7.2); riboflavin kinase (EC 2.7.1.26). Genes: C8N42_11828 (A0A2T5H7K0)
  FMN + ATP + H(+) = FAD + diphosphate [RHEA:17237]
  riboflavin + ATP = FMN + ADP + H(+) [RHEA:14357]
